LPS lipid A biosynthesis in Leifsonia shinshuensis

Class: Bacterial outer membrane biogenesis. Proteins placed by automatic annotation (unreviewed entries).

Member: UDP-N-acetylglucosamine diphosphorylase (EC 2.7.7.23); glucosamine-1-phosphate N-acetyltransferase (EC 2.3.1.157). Genes: glmU (HNR13_001720, A0A853CU49)
  N-acetyl-alpha-D-glucosamine 1-phosphate + UTP + H(+) = UDP-N-acetyl-alpha-D-glucosamine + diphosphate [RHEA:13509]
  alpha-D-glucosamine 1-phosphate + acetyl-CoA = N-acetyl-alpha-D-glucosamine 1-phosphate + CoA + H(+) [RHEA:13725]
